UMP biosynthesis via de novo pathway in Haloarcula rubripromontorii

Class: Pyrimidine metabolism. Proteins placed by automatic annotation (unreviewed entries).

Sub-pathway: (S)-dihydroorotate from bicarbonate
Step 1 of 3: carbamoyl-phosphate synthase (glutamine-hydrolyzing) (EC 6.3.5.5); glutaminase (EC 3.5.1.2). Genes: carA (AMS69_01285, A0A0N0BQ03)
  hydrogencarbonate + L-glutamine + 2 ATP + H2O = carbamoyl phosphate + L-glutamate + 2 ADP + phosphate + 2 H(+) [RHEA:18633]
  L-glutamine + H2O = L-glutamate + NH4(+) [RHEA:15889]
Step 1 of 3: carbamoyl-phosphate synthase (glutamine-hydrolyzing) (EC 6.3.5.5); carbamoyl-phosphate synthase (ammonia) (EC 6.3.4.16). Genes: carB (AMS69_01300, A0A0N0U9S9)
  hydrogencarbonate + L-glutamine + 2 ATP + H2O = carbamoyl phosphate + L-glutamate + 2 ADP + phosphate + 2 H(+) [RHEA:18633]
  hydrogencarbonate + NH4(+) + 2 ATP = carbamoyl phosphate + 2 ADP + phosphate + 2 H(+) [RHEA:18029]
Step 2 of 3: aspartate carbamoyltransferase (EC 2.1.3.2). Genes: pyrB (AMS69_17125, A0A0M9AH20)
  carbamoyl phosphate + L-aspartate = N-carbamoyl-L-aspartate + phosphate + H(+) [RHEA:20013]
Step 3 of 3: dihydroorotase (EC 3.5.2.3). Genes: pyrC (AMS69_05940, A0A0M9AJQ7)
  (S)-dihydroorotate + H2O = N-carbamoyl-L-aspartate + H(+) [RHEA:24296]

Sub-pathway: orotate from (S)-dihydroorotate (quinone route)
Step 1 of 1: dihydroorotate dehydrogenase (quinone) (EC 1.3.5.2). Genes: pyrD (AMS69_05210, A0A0M9ANS1)
  (S)-dihydroorotate + a quinone = orotate + a quinol [RHEA:30187]

Sub-pathway: UMP from orotate
Step 1 of 2: orotate phosphoribosyltransferase (EC 2.4.2.10). Genes: pyrE (AMS69_03335, A0A0M9AP89)
  orotidine 5'-phosphate + diphosphate = orotate + 5-phospho-alpha-D-ribose 1-diphosphate [RHEA:10380]
Step 2 of 2: orotidine-5'-phosphate decarboxylase (EC 4.1.1.23). Genes: pyrF (AMS69_15290, A0A0N0BN31)
  orotidine 5'-phosphate + H(+) = UMP + CO2 [RHEA:11596]
